A KEGG organism pathway
Organism: Kitasatospora albolonga (Prokaryotes > Bacteria > Actinomycetota > Kitasatospora)
The steps and any description are KEGG's general ones. This genome's genes are matched to them by orthology.

## Reactions
* Adipate semialdehyde => Adipate. Adipate semialdehyde + NADP+ + H2O <=> Adipate + NADPH + H+ (R05099, EC 1.2.1.4). Catalysed by NADP-dependent aldehyde dehydrogenase: B7C62_06205.
* 5-Carboxy-2-pentenoyl-CoA => (3S)-3-Hydroxyadipyl-CoA. 5-Carboxy-2-pentenoyl-CoA + H2O <=> (3S)-3-Hydroxyadipyl-CoA (R06942, EC 4.2.1.17). Catalysed by enoyl-CoA hydratase: B7C62_26215, B7C62_31355; 3-hydroxyacyl-CoA dehydrogenase / enoyl-CoA hydratase / 3-hydroxybutyryl-CoA epimerase: B7C62_32545.
* (3S)-3-Hydroxyadipyl-CoA => 3-Oxoadipyl-CoA. (3S)-3-Hydroxyadipyl-CoA + NAD+ <=> 3-Oxoadipyl-CoA + NADH + H+ (R06941, EC 1.1.1.35). Catalysed by 3-hydroxyacyl-CoA dehydrogenase / enoyl-CoA hydratase / 3-hydroxybutyryl-CoA epimerase: B7C62_32545.

Name of this pathway: Caprolactam degradation - Kitasatospora albolonga
KEGG pathway kab00930
Class: Metabolism > Xenobiotics biodegradation and metabolism
